Organism: Lactuca sativa
Source: MapMan bin assignment (PLAZA 5.0)

Genes assigned to this bin (2):
- Lsat_1_v5_gn_2_104441
- Lsat_1_v5_gn_5_153041

MapMan bin: Protein modification > targeting peptide maturation > mitochondrion > IMP inner mitochondrial membrane signal peptidase heterodimer > component IMP2
Identifier: 18.11.2.1.2
Parent bin: Protein modification > targeting peptide maturation > mitochondrion > IMP inner mitochondrial membrane signal peptidase heterodimer
